MapMan bin: Enzyme classification > EC_1 oxidoreductases > EC_1.18 oxidoreductase acting on iron-sulfur protein as donor
Species: Chenopodium quinoa
Database: MapMan bin assignment (MapMan store resource 546)
Identifier: 50.1.17
Parent bin: Enzyme classification > EC_1 oxidoreductases

Genes assigned to this bin (3):
- aur62023326-ra
- aur62038006-ra
- aur62044217-ra
